Pyruvate fermentation to lactate in Nothocercus nigrocapillus

Class: Fermentation. Proteins placed by automatic annotation (unreviewed entries).

Sub-pathway: (S)-lactate from pyruvate
Step 1 of 1: L-lactate dehydrogenase (EC 1.1.1.27). Genes: Ldhb (NOTNIG_R09169, A0A851SX61), Ldha (NOTNIG_R00709, A0A851T6Y5)
  (S)-lactate + NAD(+) = pyruvate + NADH + H(+) [RHEA:23444]
